Organism: Petunia axillaris
Source: PlantRegMap (part 2 of 2)
Method: promoter scan with the factor's binding motif, no further support

Genes with the motif in their promoter, continued:
Peaxi162Scf00282g00133, Peaxi162Scf00282g00137, Peaxi162Scf00282g00211, Peaxi162Scf00282g00338, Peaxi162Scf00282g00619, Peaxi162Scf00284g00135, Peaxi162Scf00284g00228, Peaxi162Scf00284g00418, Peaxi162Scf00284g01051, Peaxi162Scf00285g00055, Peaxi162Scf00285g00820, Peaxi162Scf00286g00018, Peaxi162Scf00286g00235, Peaxi162Scf00286g00338, Peaxi162Scf00286g00532, Peaxi162Scf00286g00719, Peaxi162Scf00286g00829, Peaxi162Scf00286t00001, Peaxi162Scf00286t00002, Peaxi162Scf00287g00098, Peaxi162Scf00287g00196, Peaxi162Scf00288g00005, Peaxi162Scf00288g00816, Peaxi162Scf00288g01016, Peaxi162Scf00290g00062,
Peaxi162Scf00290g00816, Peaxi162Scf00292g00051, Peaxi162Scf00295g00014, Peaxi162Scf00295g00033, Peaxi162Scf00295g00075, Peaxi162Scf00295g00510, Peaxi162Scf00295g00925, Peaxi162Scf00295g01018, Peaxi162Scf00296g00116, Peaxi162Scf00296g01213, Peaxi162Scf00298g00054, Peaxi162Scf00299g00546, Peaxi162Scf00299g00549, Peaxi162Scf00299g00636, Peaxi162Scf00299g10118, Peaxi162Scf00300g00049, Peaxi162Scf00302g00113, Peaxi162Scf00302g00311, Peaxi162Scf00304g00127, Peaxi162Scf00304g00137, Peaxi162Scf00304g01221, Peaxi162Scf00309g00013, Peaxi162Scf00309g00333, Peaxi162Scf00309g00620, Peaxi162Scf00309g00623,
Peaxi162Scf00309g00812, Peaxi162Scf00309g00916, Peaxi162Scf00310g00525, Peaxi162Scf00310g00615, Peaxi162Scf00311g00081, Peaxi162Scf00311g01110, Peaxi162Scf00311g01420, Peaxi162Scf00312g00310, Peaxi162Scf00314g00229, Peaxi162Scf00314g00235, Peaxi162Scf00314g00335, Peaxi162Scf00314g00437, Peaxi162Scf00314g00515, Peaxi162Scf00314g00625, Peaxi162Scf00314g00627, Peaxi162Scf00314g00635, Peaxi162Scf00314g00720, Peaxi162Scf00314g00838, Peaxi162Scf00314g00840, Peaxi162Scf00314g01041, Peaxi162Scf00316g00339, Peaxi162Scf00318g00211, Peaxi162Scf00320g00123, Peaxi162Scf00321g00041, Peaxi162Scf00322g00417,
Peaxi162Scf00322g00914, Peaxi162Scf00323g00616, Peaxi162Scf00323g00620, Peaxi162Scf00323g00935, Peaxi162Scf00324g00017, Peaxi162Scf00324g00227, Peaxi162Scf00325g00004, Peaxi162Scf00325g00071, Peaxi162Scf00328g00015, Peaxi162Scf00328g00022, Peaxi162Scf00328g00105, Peaxi162Scf00328g00127, Peaxi162Scf00328g00128, Peaxi162Scf00328g00129, Peaxi162Scf00328g01215, Peaxi162Scf00329g00121, Peaxi162Scf00329g00212, Peaxi162Scf00329g00929, Peaxi162Scf00329g00933, Peaxi162Scf00329g00938, Peaxi162Scf00329g00939, Peaxi162Scf00329g00940, Peaxi162Scf00330g00006, Peaxi162Scf00330g00719, Peaxi162Scf00331g00003,
Peaxi162Scf00331g00014, Peaxi162Scf00331g00314, Peaxi162Scf00332g00322, Peaxi162Scf00332g00428, Peaxi162Scf00332g00512, Peaxi162Scf00332g00773, Peaxi162Scf00333g00004, Peaxi162Scf00334g00121, Peaxi162Scf00335g00087, Peaxi162Scf00335t00081, Peaxi162Scf00336g00087, Peaxi162Scf00337g00625, Peaxi162Scf00338g00218, Peaxi162Scf00340g00061, Peaxi162Scf00341g00624, Peaxi162Scf00341g00819, Peaxi162Scf00342g00011, Peaxi162Scf00342g00025, Peaxi162Scf00342g01215, Peaxi162Scf00344g00199, Peaxi162Scf00344g01711, Peaxi162Scf00344g02023, Peaxi162Scf00345g00027, Peaxi162Scf00345g00619, Peaxi162Scf00345g00810,
Peaxi162Scf00345g01028, Peaxi162Scf00346g00069, Peaxi162Scf00346g00315, Peaxi162Scf00346g01015, Peaxi162Scf00347g00020, Peaxi162Scf00347g00071, Peaxi162Scf00347g00329, Peaxi162Scf00347g00821, Peaxi162Scf00348g00057, Peaxi162Scf00350g00058, Peaxi162Scf00351g00051, Peaxi162Scf00351g00316, Peaxi162Scf00351g00322, Peaxi162Scf00351g00327, Peaxi162Scf00352g00210, Peaxi162Scf00353g00001, Peaxi162Scf00353g00735, Peaxi162Scf00354g00222, Peaxi162Scf00354g00225, Peaxi162Scf00355g00021, Peaxi162Scf00357g00013, Peaxi162Scf00357g00065, Peaxi162Scf00357g00114, Peaxi162Scf00358g00029, Peaxi162Scf00359g00324,
Peaxi162Scf00359g10124, Peaxi162Scf00360g00032, Peaxi162Scf00360g00097, Peaxi162Scf00360g00101, Peaxi162Scf00360g00102, Peaxi162Scf00360g00103, Peaxi162Scf00360g00314, Peaxi162Scf00360g00813, Peaxi162Scf00361g00612, Peaxi162Scf00362g00132, Peaxi162Scf00362g00137, Peaxi162Scf00362g00143, Peaxi162Scf00362g00145, Peaxi162Scf00362g00411, Peaxi162Scf00362g00643, Peaxi162Scf00362g00721, Peaxi162Scf00362g00832, Peaxi162Scf00362g00940, Peaxi162Scf00362g01152, Peaxi162Scf00362g01176, Peaxi162Scf00362g11100, Peaxi162Scf00363g00323, Peaxi162Scf00363g00614, Peaxi162Scf00364g10015, Peaxi162Scf00365g00413,
Peaxi162Scf00365g00618, Peaxi162Scf00366g00029, Peaxi162Scf00366g00630, Peaxi162Scf00367g00092, Peaxi162Scf00367g00519, Peaxi162Scf00367g00520, Peaxi162Scf00368g00024, Peaxi162Scf00368g00115, Peaxi162Scf00372g00719, Peaxi162Scf00372t00081, Peaxi162Scf00373g00122, Peaxi162Scf00373t00083, Peaxi162Scf00374g00033, Peaxi162Scf00374g00418, Peaxi162Scf00375g00035, Peaxi162Scf00375g00618, Peaxi162Scf00375g00811, Peaxi162Scf00376g00130, Peaxi162Scf00376g00210, Peaxi162Scf00376g00211, Peaxi162Scf00377g00074, Peaxi162Scf00377g00210, Peaxi162Scf00377g00725, Peaxi162Scf00377g00830, Peaxi162Scf00378g00416,
Peaxi162Scf00378g00417, Peaxi162Scf00378g00813, Peaxi162Scf00380g00817, Peaxi162Scf00381g01013, Peaxi162Scf00382g00219, Peaxi162Scf00384g00211, Peaxi162Scf00384g00416, Peaxi162Scf00384g00421, Peaxi162Scf00385g00010, Peaxi162Scf00385g00411, Peaxi162Scf00386g00110, Peaxi162Scf00386g00220, Peaxi162Scf00386g00311, Peaxi162Scf00386g00511, Peaxi162Scf00388g00011, Peaxi162Scf00388g01015, Peaxi162Scf00389g00936, Peaxi162Scf00389g00942, Peaxi162Scf00390g00086, Peaxi162Scf00390g00124, Peaxi162Scf00390g00125, Peaxi162Scf00390g00329, Peaxi162Scf00390g00538, Peaxi162Scf00390g00722, Peaxi162Scf00390g00821,
Peaxi162Scf00390g00828, Peaxi162Scf00391g00017, Peaxi162Scf00391g00620, Peaxi162Scf00392g00023, Peaxi162Scf00392g00414, Peaxi162Scf00392g00517, Peaxi162Scf00392g00730, Peaxi162Scf00393g00021, Peaxi162Scf00393g00043, Peaxi162Scf00393g00718, Peaxi162Scf00394g00426, Peaxi162Scf00394g00716, Peaxi162Scf00394g00818, Peaxi162Scf00395g00118, Peaxi162Scf00395g00717, Peaxi162Scf00396g01322, Peaxi162Scf00398g00018, Peaxi162Scf00398g00720, Peaxi162Scf00399g00041, Peaxi162Scf00399g00519, Peaxi162Scf00399g00810, Peaxi162Scf00399t00083, Peaxi162Scf00400g00039, Peaxi162Scf00400g00075, Peaxi162Scf00400g00314,
Peaxi162Scf00401g00029, Peaxi162Scf00401g00037, Peaxi162Scf00401g00087, Peaxi162Scf00402g00013, Peaxi162Scf00404g00021, Peaxi162Scf00404g00061, Peaxi162Scf00404g00079, Peaxi162Scf00404g00221, Peaxi162Scf00406g00034, Peaxi162Scf00406g00069, Peaxi162Scf00406g00128, Peaxi162Scf00406g00132, Peaxi162Scf00406g00210, Peaxi162Scf00406g01118, Peaxi162Scf00408g00712, Peaxi162Scf00408g00839, Peaxi162Scf00409g00093, Peaxi162Scf00410g00019, Peaxi162Scf00411g00813, Peaxi162Scf00413g00061, Peaxi162Scf00413g00088, Peaxi162Scf00415g00213, Peaxi162Scf00416g00117, Peaxi162Scf00416g00418, Peaxi162Scf00417g01212,
Peaxi162Scf00417g01337, Peaxi162Scf00418g00104, Peaxi162Scf00419g00024, Peaxi162Scf00420g00234, Peaxi162Scf00420g00243, Peaxi162Scf00420g00346, Peaxi162Scf00420g00544, Peaxi162Scf00420g00847, Peaxi162Scf00421g00418, Peaxi162Scf00422g00510, Peaxi162Scf00423g00727, Peaxi162Scf00423g00815, Peaxi162Scf00423g00816, Peaxi162Scf00424g00009, Peaxi162Scf00424g00032, Peaxi162Scf00424g00069, Peaxi162Scf00427g00719, Peaxi162Scf00428g00106, Peaxi162Scf00428g00417, Peaxi162Scf00428g00814, Peaxi162Scf00429g00082, Peaxi162Scf00429g00122, Peaxi162Scf00429g00211, Peaxi162Scf00429g00714, Peaxi162Scf00431g00076,
Peaxi162Scf00431g00619, Peaxi162Scf00431t00031, Peaxi162Scf00433g00412, Peaxi162Scf00434g00052, Peaxi162Scf00434g00066, Peaxi162Scf00434g00616, Peaxi162Scf00434g00727, Peaxi162Scf00435g01012, Peaxi162Scf00436g00044, Peaxi162Scf00437g00320, Peaxi162Scf00437g00326, Peaxi162Scf00437g00635, Peaxi162Scf00438g00624, Peaxi162Scf00439g00049, Peaxi162Scf00439g00063, Peaxi162Scf00439g00064, Peaxi162Scf00439g00071, Peaxi162Scf00439g00082, Peaxi162Scf00439g00084, Peaxi162Scf00439g00091, Peaxi162Scf00439g00092, Peaxi162Scf00440g00111, Peaxi162Scf00441g00216, Peaxi162Scf00441g00413, Peaxi162Scf00442g00029,
Peaxi162Scf00442g00523, Peaxi162Scf00444g00008, Peaxi162Scf00444g00236, Peaxi162Scf00444g00439, Peaxi162Scf00445g00068, Peaxi162Scf00445g00102, Peaxi162Scf00445g00105, Peaxi162Scf00445g01023, Peaxi162Scf00447g00091, Peaxi162Scf00447g00114, Peaxi162Scf00447g00119, Peaxi162Scf00449g00821, Peaxi162Scf00450g00035, Peaxi162Scf00450g00127, Peaxi162Scf00450g00417, Peaxi162Scf00450g00514, Peaxi162Scf00450g00613, Peaxi162Scf00450g00736, Peaxi162Scf00450g00842, Peaxi162Scf00450g00866, Peaxi162Scf00451g00217, Peaxi162Scf00451g00513, Peaxi162Scf00451g00618, Peaxi162Scf00452g00834, Peaxi162Scf00452g00844,
Peaxi162Scf00454g00012, Peaxi162Scf00454g00327, Peaxi162Scf00454g00414, Peaxi162Scf00455t00091, Peaxi162Scf00457g00052, Peaxi162Scf00457g00054, Peaxi162Scf00460g00085, Peaxi162Scf00460g00412, Peaxi162Scf00460t00031, Peaxi162Scf00461g00116, Peaxi162Scf00462g00028, Peaxi162Scf00462g00044, Peaxi162Scf00462g00071, Peaxi162Scf00463g00017, Peaxi162Scf00463g00121, Peaxi162Scf00463g00127, Peaxi162Scf00463g00215, Peaxi162Scf00465g00066, Peaxi162Scf00465g00820, Peaxi162Scf00467g00913, Peaxi162Scf00469g00034, Peaxi162Scf00469g00138, Peaxi162Scf00469g00312, Peaxi162Scf00472g00414, Peaxi162Scf00474g00018,
Peaxi162Scf00474g00610, Peaxi162Scf00474g00732, Peaxi162Scf00475g00024, Peaxi162Scf00475g00029, Peaxi162Scf00475g00112, Peaxi162Scf00475g00114, Peaxi162Scf00475g00117, Peaxi162Scf00475g00121, Peaxi162Scf00475g00517, Peaxi162Scf00476g00039, Peaxi162Scf00476g00615, Peaxi162Scf00480g00073, Peaxi162Scf00481g00048, Peaxi162Scf00481g00063, Peaxi162Scf00481g00322, Peaxi162Scf00481g00330, Peaxi162Scf00481g00619, Peaxi162Scf00483g00027, Peaxi162Scf00486g00002, Peaxi162Scf00486g00089, Peaxi162Scf00486g00096, Peaxi162Scf00486g00116, Peaxi162Scf00486t00011, Peaxi162Scf00486t00071, Peaxi162Scf00488g00924,
Peaxi162Scf00489g00025, Peaxi162Scf00490g00019, Peaxi162Scf00490g00028, Peaxi162Scf00490g00311, Peaxi162Scf00496g00075, Peaxi162Scf00498g00131, Peaxi162Scf00498g00525, Peaxi162Scf00499g00413, Peaxi162Scf00499g00610, Peaxi162Scf00500g00714, Peaxi162Scf00505g00045, Peaxi162Scf00515g00029, Peaxi162Scf00515g00128, Peaxi162Scf00515g00222, Peaxi162Scf00515g00425, Peaxi162Scf00515g00521, Peaxi162Scf00516g00039, Peaxi162Scf00516g00215, Peaxi162Scf00516g00432, Peaxi162Scf00516g00645, Peaxi162Scf00517g00062, Peaxi162Scf00517g00428, Peaxi162Scf00518g00512, Peaxi162Scf00519g00028, Peaxi162Scf00519g00314,
Peaxi162Scf00523g00013, Peaxi162Scf00523g00015, Peaxi162Scf00523g00062, Peaxi162Scf00524g00104, Peaxi162Scf00525g00025, Peaxi162Scf00525g00411, Peaxi162Scf00526g00069, Peaxi162Scf00527g00063, Peaxi162Scf00527g00311, Peaxi162Scf00527g00718, Peaxi162Scf00528g00416, Peaxi162Scf00531g00325, Peaxi162Scf00531g00327, Peaxi162Scf00534g00007, Peaxi162Scf00535g00046, Peaxi162Scf00535g00054, Peaxi162Scf00535g00620, Peaxi162Scf00535g00717, Peaxi162Scf00535g00733, Peaxi162Scf00535g00738, Peaxi162Scf00536g00915, Peaxi162Scf00538g00122, Peaxi162Scf00538g00230, Peaxi162Scf00538g00314, Peaxi162Scf00539g00210,
Peaxi162Scf00540g00011, Peaxi162Scf00540g00037, Peaxi162Scf00540g00520, Peaxi162Scf00544g00922, Peaxi162Scf00544g01012, Peaxi162Scf00546g00007, Peaxi162Scf00546g00021, Peaxi162Scf00546g00118, Peaxi162Scf00548g00223, Peaxi162Scf00549g00022, Peaxi162Scf00549g00113, Peaxi162Scf00549g00315, Peaxi162Scf00550g00052, Peaxi162Scf00550g00530, Peaxi162Scf00550g00547, Peaxi162Scf00550g00549, Peaxi162Scf00550g00553, Peaxi162Scf00554g00067, Peaxi162Scf00558g00317, Peaxi162Scf00558g00413, Peaxi162Scf00559g00213, Peaxi162Scf00559g00315, Peaxi162Scf00560g00126, Peaxi162Scf00560g00730, Peaxi162Scf00562g00002,
Peaxi162Scf00563g00007, Peaxi162Scf00563g00316, Peaxi162Scf00564g00517, Peaxi162Scf00565g00015, Peaxi162Scf00566g00218, Peaxi162Scf00569g00315, Peaxi162Scf00570g00049, Peaxi162Scf00570g00714, Peaxi162Scf00571g00529, Peaxi162Scf00572g00216, Peaxi162Scf00580g00110, Peaxi162Scf00580g00419, Peaxi162Scf00581g00021, Peaxi162Scf00582g00084, Peaxi162Scf00584g00015, Peaxi162Scf00585g00061, Peaxi162Scf00585g00513, Peaxi162Scf00588g01112, Peaxi162Scf00589g00320, Peaxi162Scf00589g00417, Peaxi162Scf00592g00451, Peaxi162Scf00592g00464, Peaxi162Scf00594g00311, Peaxi162Scf00595g00112, Peaxi162Scf00595g00415,
Peaxi162Scf00595g00424, Peaxi162Scf00597g00516, Peaxi162Scf00597g00826, Peaxi162Scf00601t00001, Peaxi162Scf00603g00007, Peaxi162Scf00604g00018, Peaxi162Scf00608g00319, Peaxi162Scf00610g00011, Peaxi162Scf00610g00125, Peaxi162Scf00611g00017, Peaxi162Scf00611g00222, Peaxi162Scf00612g00019, Peaxi162Scf00616g00316, Peaxi162Scf00616g00319, Peaxi162Scf00618g00022, Peaxi162Scf00618g00342, Peaxi162Scf00618g00626, Peaxi162Scf00618g00629, Peaxi162Scf00619g00024, Peaxi162Scf00620g00121, Peaxi162Scf00620g00218, Peaxi162Scf00620g00526, Peaxi162Scf00620g00539, Peaxi162Scf00620g00814, Peaxi162Scf00620g00920,
Peaxi162Scf00623g00518, Peaxi162Scf00623g00523, Peaxi162Scf00626g00614, Peaxi162Scf00626g00616, Peaxi162Scf00635g00714, Peaxi162Scf00635g00914, Peaxi162Scf00635g00922, Peaxi162Scf00636g00031, Peaxi162Scf00638g00416, Peaxi162Scf00638g00419, Peaxi162Scf00641g00318, Peaxi162Scf00643g00035, Peaxi162Scf00643g00645, Peaxi162Scf00643g00660, Peaxi162Scf00646g00319, Peaxi162Scf00647g00014, Peaxi162Scf00647g00320, Peaxi162Scf00647g00325, Peaxi162Scf00647g00521, Peaxi162Scf00650g00002, Peaxi162Scf00650g00232, Peaxi162Scf00651g00114, Peaxi162Scf00651t00062, Peaxi162Scf00652g00018, Peaxi162Scf00652g00215,
Peaxi162Scf00655g00121, Peaxi162Scf00658g00067, Peaxi162Scf00658g00212, Peaxi162Scf00660g00118, Peaxi162Scf00662g00021, Peaxi162Scf00663g00010, Peaxi162Scf00663g00320, Peaxi162Scf00663g00321, Peaxi162Scf00664g00033, Peaxi162Scf00665g00146, Peaxi162Scf00665t00001, Peaxi162Scf00670g00348, Peaxi162Scf00672g00047, Peaxi162Scf00673g00018, Peaxi162Scf00673g00021, Peaxi162Scf00673g00025, Peaxi162Scf00673g00033, Peaxi162Scf00673g00111, Peaxi162Scf00673g00129, Peaxi162Scf00673g00228, Peaxi162Scf00673g00434, Peaxi162Scf00675g00078, Peaxi162Scf00679g00411, Peaxi162Scf00680g00628, Peaxi162Scf00681g00002,
Peaxi162Scf00681g00022, Peaxi162Scf00683g00032, Peaxi162Scf00683g00146, Peaxi162Scf00683g00148, Peaxi162Scf00683g00230, Peaxi162Scf00683g10026, Peaxi162Scf00684g00122, Peaxi162Scf00684g00227, Peaxi162Scf00684g00326, Peaxi162Scf00684g00565, Peaxi162Scf00687g00021, Peaxi162Scf00688g00024, Peaxi162Scf00688g00362, Peaxi162Scf00688g00427, Peaxi162Scf00689g00017, Peaxi162Scf00689g00336, Peaxi162Scf00689g00342, Peaxi162Scf00689g00516, Peaxi162Scf00689g00564, Peaxi162Scf00691g00215, Peaxi162Scf00691g00219, Peaxi162Scf00691g00312, Peaxi162Scf00691g00318, Peaxi162Scf00691g00518, Peaxi162Scf00692g00414,
Peaxi162Scf00692g00415, Peaxi162Scf00692g00520, Peaxi162Scf00695g00039, Peaxi162Scf00699g00520, Peaxi162Scf00699g00521, Peaxi162Scf00699g00650, Peaxi162Scf00699g00653, Peaxi162Scf00700g00067, Peaxi162Scf00700g00142, Peaxi162Scf00701g00211, Peaxi162Scf00703g00011, Peaxi162Scf00703g00210, Peaxi162Scf00704g00002, Peaxi162Scf00710g00415, Peaxi162Scf00713g00619, Peaxi162Scf00714g00427, Peaxi162Scf00714g00618, Peaxi162Scf00716g00032, Peaxi162Scf00717g00001, Peaxi162Scf00718t00041, Peaxi162Scf00732g00014, Peaxi162Scf00732g00044, Peaxi162Scf00732g00435, Peaxi162Scf00736g00421, Peaxi162Scf00738g00002,
Peaxi162Scf00738g00214, Peaxi162Scf00739g00001, Peaxi162Scf00739g00126, Peaxi162Scf00739g00320, Peaxi162Scf00740g00002, Peaxi162Scf00740g00331, Peaxi162Scf00740g00543, Peaxi162Scf00740g00562, Peaxi162Scf00744g00019, Peaxi162Scf00745g00054, Peaxi162Scf00745g00846, Peaxi162Scf00745g10014, Peaxi162Scf00746g00039, Peaxi162Scf00747g00310, Peaxi162Scf00751g00044, Peaxi162Scf00751g00316, Peaxi162Scf00752g00054, Peaxi162Scf00752g00069, Peaxi162Scf00753g00008, Peaxi162Scf00753g00012, Peaxi162Scf00753g00211, Peaxi162Scf00753g00336, Peaxi162Scf00755g00012, Peaxi162Scf00757g00421, Peaxi162Scf00760g00025,
Peaxi162Scf00763g00046, Peaxi162Scf00763g00212, Peaxi162Scf00763g00229, Peaxi162Scf00763g00326, Peaxi162Scf00763g00428, Peaxi162Scf00764g00211, Peaxi162Scf00765g00021, Peaxi162Scf00765g00313, Peaxi162Scf00766g00210, Peaxi162Scf00767g00011, Peaxi162Scf00767g00611, Peaxi162Scf00770g00115, Peaxi162Scf00770g00126, Peaxi162Scf00775g00022, Peaxi162Scf00776g00033, Peaxi162Scf00779g00412, Peaxi162Scf00780g00012, Peaxi162Scf00780g00014, Peaxi162Scf00781g00049, Peaxi162Scf00783g00018, Peaxi162Scf00783g00122, Peaxi162Scf00783g00216, Peaxi162Scf00783g00321, Peaxi162Scf00784g00044, Peaxi162Scf00785g00113,
Peaxi162Scf00786g00012, Peaxi162Scf00786g00322, Peaxi162Scf00786g00324, Peaxi162Scf00788g00013, Peaxi162Scf00788g00033, Peaxi162Scf00788g00114, Peaxi162Scf00789g00533, Peaxi162Scf00790g00017, Peaxi162Scf00793g00038, Peaxi162Scf00793g00337, Peaxi162Scf00793g00345, Peaxi162Scf00794g00315, Peaxi162Scf00795g00018, Peaxi162Scf00795g00039, Peaxi162Scf00795t00021, Peaxi162Scf00798g00027, Peaxi162Scf00799g00516, Peaxi162Scf00801g00218, Peaxi162Scf00801g00731, Peaxi162Scf00802g00122, Peaxi162Scf00802g00235, Peaxi162Scf00802g00236, Peaxi162Scf00803g00218, Peaxi162Scf00804g00017, Peaxi162Scf00805g00017,
Peaxi162Scf00809g00423, Peaxi162Scf00810g00008, Peaxi162Scf00811g00334, Peaxi162Scf00813g00002, Peaxi162Scf00813g00119, Peaxi162Scf00814g00225, Peaxi162Scf00815g00116, Peaxi162Scf00815g00348, Peaxi162Scf00815g00357, Peaxi162Scf00818g00014, Peaxi162Scf00818g00019, Peaxi162Scf00818g00326, Peaxi162Scf00818g00531, Peaxi162Scf00820g00016, Peaxi162Scf00825g00024, Peaxi162Scf00825g00118, Peaxi162Scf00825g00122, Peaxi162Scf00825g00231, Peaxi162Scf00825g00235, Peaxi162Scf00825g00310, Peaxi162Scf00827g00032, Peaxi162Scf00827g00065, Peaxi162Scf00828g00118, Peaxi162Scf00828g00210, Peaxi162Scf00831g00037,
Peaxi162Scf00831g00213, Peaxi162Scf00832g00326, Peaxi162Scf00834g00044, Peaxi162Scf00836g00037, Peaxi162Scf00840t00041, Peaxi162Scf00842g00217, Peaxi162Scf00842g00331, Peaxi162Scf00845g00224, Peaxi162Scf00853g00016, Peaxi162Scf00853g00433, Peaxi162Scf00854g00110, Peaxi162Scf00860g00047, Peaxi162Scf00860g00435, Peaxi162Scf00863g00003, Peaxi162Scf00871g00047, Peaxi162Scf00872g00110, Peaxi162Scf00875g00037, Peaxi162Scf00877g00021, Peaxi162Scf00877g00126, Peaxi162Scf00877g00139, Peaxi162Scf00878g00036, Peaxi162Scf00879g00021, Peaxi162Scf00880g00018, Peaxi162Scf00880g00321, Peaxi162Scf00882g00017,
Peaxi162Scf00882g00024, Peaxi162Scf00883g00019, Peaxi162Scf00883g00046, Peaxi162Scf00884g00023, Peaxi162Scf00888g00116, Peaxi162Scf00889g00110, Peaxi162Scf00890g00001, Peaxi162Scf00890g00113, Peaxi162Scf00893g00013, Peaxi162Scf00894g00009, Peaxi162Scf00894g00027, Peaxi162Scf00897g00015, Peaxi162Scf00897g00114, Peaxi162Scf00897g00210, Peaxi162Scf00900g00016, Peaxi162Scf00900g00110, Peaxi162Scf00901g00045, Peaxi162Scf00903g00213, Peaxi162Scf00904g00119, Peaxi162Scf00904g00454, Peaxi162Scf00904g00460, Peaxi162Scf00904g00464, Peaxi162Scf00906g00213, Peaxi162Scf00907g00023, Peaxi162Scf00912g00019,
Peaxi162Scf00912g00144, Peaxi162Scf00913g00110, Peaxi162Scf00915g00029, Peaxi162Scf00915g00031, Peaxi162Scf00915g00122, Peaxi162Scf00915g00247, Peaxi162Scf00916g00007, Peaxi162Scf00916g00131, Peaxi162Scf00916g00135, Peaxi162Scf00916g00217, Peaxi162Scf00918g00026, Peaxi162Scf00919g00310, Peaxi162Scf00922g00319, Peaxi162Scf00926g00514, Peaxi162Scf00928g00025, Peaxi162Scf00929g00412, Peaxi162Scf00929g00711, Peaxi162Scf00930g00051, Peaxi162Scf00931g00022, Peaxi162Scf00931g00119, Peaxi162Scf00935g00018, Peaxi162Scf00937g00328, Peaxi162Scf00938t00031, Peaxi162Scf00939g00215, Peaxi162Scf00940g00411,
Peaxi162Scf00942g00021, Peaxi162Scf00944g00011, Peaxi162Scf00944g00149, Peaxi162Scf00946g00028, Peaxi162Scf00947g00120, Peaxi162Scf00948g00211, Peaxi162Scf00948g00223, Peaxi162Scf00949g00112, Peaxi162Scf00951g00335, Peaxi162Scf00952g00110, Peaxi162Scf00953g00032, Peaxi162Scf00954g00116, Peaxi162Scf00957g00326, Peaxi162Scf00959g00014, Peaxi162Scf00959g00126, Peaxi162Scf00959g00322, Peaxi162Scf00959g00414, Peaxi162Scf00963g00029, Peaxi162Scf00972g00036, Peaxi162Scf00973g00315, Peaxi162Scf00975t00001, Peaxi162Scf00976g00029, Peaxi162Scf00979g00022, Peaxi162Scf00979g00025, Peaxi162Scf00980g00016,
Peaxi162Scf00981g00002, Peaxi162Scf00981g00420, Peaxi162Scf00981g00421, Peaxi162Scf00982g00013, Peaxi162Scf00985g00004, Peaxi162Scf00988g00323, Peaxi162Scf00991t00032, Peaxi162Scf00992g00007, Peaxi162Scf00993g00338, Peaxi162Scf00995g00323, Peaxi162Scf01000g00018, Peaxi162Scf01000g00019, Peaxi162Scf01010g00010, Peaxi162Scf01010g00218, Peaxi162Scf01012g00011, Peaxi162Scf01012g00015, Peaxi162Scf01012g00018, Peaxi162Scf01012g00123, Peaxi162Scf01012g00242, Peaxi162Scf01013g00008, Peaxi162Scf01013g00123, Peaxi162Scf01013g00124, Peaxi162Scf01013g00127, Peaxi162Scf01021g00126, Peaxi162Scf01022g00325,
Peaxi162Scf01022g00326, Peaxi162Scf01022g00330, Peaxi162Scf01023g00009, Peaxi162Scf01026g00217, Peaxi162Scf01026g00243, Peaxi162Scf01030g00013, Peaxi162Scf01034g00011, Peaxi162Scf01035g00011, Peaxi162Scf01035g00113, Peaxi162Scf01038g00005, Peaxi162Scf01038g00146, Peaxi162Scf01039g00019, Peaxi162Scf01039g00135, Peaxi162Scf01051g00141, Peaxi162Scf01052g00324, Peaxi162Scf01054g00016, Peaxi162Scf01056g00029, Peaxi162Scf01058g00001, Peaxi162Scf01058g00012, Peaxi162Scf01058g00153, Peaxi162Scf01060g00011, Peaxi162Scf01060g00139, Peaxi162Scf01060t00001, Peaxi162Scf01061g00008, Peaxi162Scf01061g00130,
Peaxi162Scf01061g00133, Peaxi162Scf01061g00134, Peaxi162Scf01064g00230, Peaxi162Scf01064g00259, Peaxi162Scf01066g00015, Peaxi162Scf01069g10012, Peaxi162Scf01072g00410, Peaxi162Scf01073g00115, Peaxi162Scf01073g00116, Peaxi162Scf01084g00013, Peaxi162Scf01086g00145, Peaxi162Scf01087g00015, Peaxi162Scf01087g00127, Peaxi162Scf01089g10011, Peaxi162Scf01092g00126, Peaxi162Scf01093g00117, Peaxi162Scf01096g00005, Peaxi162Scf01098g00002, Peaxi162Scf01100g00012, Peaxi162Scf01103g00215, Peaxi162Scf01105g00015, Peaxi162Scf01108g00331, Peaxi162Scf01111g00113, Peaxi162Scf01122g00020, Peaxi162Scf01123g00228,
Peaxi162Scf01124g00126, Peaxi162Scf01132g00141, Peaxi162Scf01139g00005, Peaxi162Scf01141g00035, Peaxi162Scf01141g00126, Peaxi162Scf01142g00019, Peaxi162Scf01149g00113, Peaxi162Scf01149g00213, Peaxi162Scf01150g00022, Peaxi162Scf01152g00010, Peaxi162Scf01161g00322, Peaxi162Scf01163g00119, Peaxi162Scf01164g00021, Peaxi162Scf01164g00024, Peaxi162Scf01164g00128, Peaxi162Scf01168g00117, Peaxi162Scf01172g00031, Peaxi162Scf01175g00017, Peaxi162Scf01181g00019, Peaxi162Scf01183g00125, Peaxi162Scf01184g00133, Peaxi162Scf01189g00009, Peaxi162Scf01195g00005, Peaxi162Scf01195g00116, Peaxi162Scf01201g00008,
Peaxi162Scf01204g00126, Peaxi162Scf01208g00145, Peaxi162Scf01216g00030, Peaxi162Scf01216g00039, Peaxi162Scf01216g00064, Peaxi162Scf01218g00005, Peaxi162Scf01218g00013, Peaxi162Scf01227g00032, Peaxi162Scf01240g00006, Peaxi162Scf01242g00022, Peaxi162Scf01242g00032, Peaxi162Scf01248g00420, Peaxi162Scf01254g00031, Peaxi162Scf01256g00011, Peaxi162Scf01259g00001, Peaxi162Scf01260g00117, Peaxi162Scf01267g00005, Peaxi162Scf01270g00119, Peaxi162Scf01276g00037, Peaxi162Scf01284g00021, Peaxi162Scf01294g00118, Peaxi162Scf01302g00033, Peaxi162Scf01305g00039, Peaxi162Scf01310g00032, Peaxi162Scf01312g00009,
Peaxi162Scf01312g00019, Peaxi162Scf01312g00057, Peaxi162Scf01313g00027, Peaxi162Scf01313g00119, Peaxi162Scf01313g00232, Peaxi162Scf01314g00012, Peaxi162Scf01315g00114, Peaxi162Scf01324g00241, Peaxi162Scf01336g00018, Peaxi162Scf01365g00027, Peaxi162Scf01365g00033, Peaxi162Scf01372g00023, Peaxi162Scf01372g00048, Peaxi162Scf01375g00012, Peaxi162Scf01392g00009, Peaxi162Scf01397g00001, Peaxi162Scf01398g00013, Peaxi162Scf01400g00008, Peaxi162Scf01415g00032, Peaxi162Scf01419g00115, Peaxi162Scf01424g00013, Peaxi162Scf01425t00011, Peaxi162Scf01446g00004, Peaxi162Scf01447t00001, Peaxi162Scf01452g00006,
Peaxi162Scf01479g00014, Peaxi162Scf01487g00004, Peaxi162Scf01503g00021, Peaxi162Scf01514g00022, Peaxi162Scf01517g00013, Peaxi162Scf01517g00015, Peaxi162Scf01528t00001, Peaxi162Scf01556g00006, Peaxi162Scf01560g00004, Peaxi162Scf01569g00002, Peaxi162Scf01573g00010, Peaxi162Scf01615g00010, Peaxi162Scf01644g00011, Peaxi162Scf01650g00008, Peaxi162Scf01662g00116, Peaxi162Scf01691g00007, Peaxi162Scf01826g00015, Peaxi162Scf01838g00019, Peaxi162Scf01860g00003, Peaxi162Scf01876g00003, Peaxi162Scf01890g00025, Peaxi162Scf01969g00020, Peaxi162Scf02029g00014, Peaxi162Scf02065g00005, Peaxi162Scf02113g00007,
Peaxi162Scf02113g00015, Peaxi162Scf02256g00001, Peaxi162Scf02614g00004, Peaxi162Scf02754g10013, Peaxi162Scf03028g00013, Peaxi162Scf03254g00010, Peaxi162Scf03301t00001, Peaxi162Scf03393g00016, Peaxi162Scf03393g00018, Peaxi162Scf03783g00001, Peaxi162Scf09064g00003, Peaxi162Scf11517g00001, Peaxi162Scf28252g00005, Peaxi162Scf45358g00002, Peaxi162Scf48856t00001, Peaxi162Scf76275g00001

Regulon: Peaxi162Scf00382g00043 targets
